EMBL GEMs Gemella bergeriae ATCC 700627: Arginine and proline metabolism
Organism: Gemella bergeriae ATCC 700627
5 reactions and 4 genes.
The model file names no subsystems; reactions are grouped by the subsystem or pathway that their identifiers have in BiGG, VMH, KEGG or MetaCyc, so a group may be only a fragment of its pathway.

1. Carbamoyl-phosphate synthase (glutamine-hydrolysing) (CBPS), EC 6.3.5.5
   2 ATP + L-Glutamine + H2O + Bicarbonate => 2 ADP + Carbamoyl phosphate + L-Glutamate + 2 H+ + Phosphate  (cytosol)
   Genes: WP_040460859.1 and WP_040460860.1

2. L-glutamate 5-semialdehyde dehydratase (spontaneous) (G5SADs)
   L-Glutamate 5-semialdehyde => 1-Pyrroline-5-carboxylate + H+ + H2O  (cytosol)
   Genes: none (spontaneous)

3. Pyrroline-5-carboxylate reductase (P5CR), EC 1.5.1.2
   1-Pyrroline-5-carboxylate + 2 H+ + Nicotinamide adenine dinucleotide phosphate - reduced => Nicotinamide adenine dinucleotide phosphate + L-Proline  (cytosol)
   Genes: WP_021752316.1

4. Pyrroline-5-carboxylate reductase(nadh) (P5CRx), EC 1.5.99.8
   1-Pyrroline-5-carboxylate + 2 H+ + Nicotinamide adenine dinucleotide - reduced => Nicotinamide adenine dinucleotide + L-Proline  (cytosol)
   Genes: WP_021752316.1

5. Ornithine cyclodeaminase (ORNCD), EC 4.3.1.12
   Ornithine => Ammonium + L-Proline  (cytosol)
   Genes: WP_021752638.1

Genes: WP_040460859.1, WP_040460860.1, WP_021752638.1, WP_021752316.1